Organism: Capsicum annuum
Source: MapMan bin assignment (PLAZA 5.0)

Component (2):
CAN.G186.68, CAN.G541.24

GTPase component (1):
CAN.G1425.23

MapMan bin: Protein biosynthesis > mRNA quality control > NGD No-Go Decay > DOM34-HBS1 aberrant mRNA detection complex
Identifier: 17.3.3.1
Parent bin: Protein biosynthesis > mRNA quality control > NGD No-Go Decay
Child terms with annotated genes: Protein biosynthesis > mRNA quality control > NGD No-Go Decay > DOM34-HBS1 aberrant mRNA detection complex > component DOM34/LML1 (2); Protein biosynthesis > mRNA quality control > NGD No-Go Decay > DOM34-HBS1 aberrant mRNA detection complex > GTPase component HBS1/SPL33/SKI7 (1)
